EMBL GEMs Mycobacterium parascrofulaceum ATCC BAA 614, a genome-scale metabolic model of Mycobacterium parascrofulaceum ATCC BAA 614: subsystems with one or two reactions
The model file names no subsystems; reactions are grouped by the subsystem or pathway that their identifiers have in BiGG, VMH, KEGG or MetaCyc, so a group may be only a fragment of its pathway.

Benzoate degradation
1. 3-oxoadipyl-CoA thiolase, EC 2.3.1.174
   Coenzyme A + 3-Oxoadipyl-CoA => Acetyl-CoA + Succinyl-CoA  (cytosol)
   Genes: WP_007169316.1 or WP_007170475.1 or WP_007170558.1 or WP_040622446.1

Urea cycle and metabolism of amino groups
1. 4-Aminobutyraldehyde:NAD+ oxidoreductase, EC 1.2.1.3
   4-Aminobutanal + H2O + Nicotinamide adenine dinucleotide phosphate => 4-Aminobutanoate + 2 H+ + Nicotinamide adenine dinucleotide phosphate - reduced  (cytosol)
   Genes: WP_007167599.1

Aminosugars metabolism
1. Phosphoacetylglucosamine mutase, EC 5.4.2.3
   N-Acetyl-D-glucosamine 6-phosphate <=> N-Acetyl-D-glucosamine 1-phosphate  (cytosol)
   Genes: WP_007172523.1

Carbohydrate Metabolism
1. Acetolactate decarboxylase, EC 4.1.1.5
   (S)-2-Acetolactate + H+ => CO2 + R Acetoin  (cytosol)
   Genes: WP_007171005.1

Propanoate metabolism
1. Acetyl-CoA synthase (propionate), EC 6.2.1.17
   ATP + Coenzyme A + Propionate (n-C3:0) => AMP + Propanoyl-CoA + Diphosphate  (cytosol)
   Genes: WP_007166621.1 or WP_007167493.1 or WP_007168214.1
2. Propionyl-CoA carboxylase, EC 6.4.1.3
   ATP + Bicarbonate + Propanoyl-CoA => ADP + H+ + (S)-Methylmalonyl-CoA + Phosphate  (cytosol)
   Genes: WP_007169354.1 or (WP_007168772.1 and WP_007168773.1) or (WP_007168772.1 and WP_007169445.1) or (WP_007168773.1 and WP_040621430.1) or (WP_007170891.1 and WP_040622884.1)

Purine synthesis
1. Adenosine kinase
   Adenosine + GTP => AMP + GDP + H+  (cytosol)
   Genes: WP_007170828.1
2. Adenosine kinase
   Adenosine + DGTP => AMP + DGDP + H+  (cytosol)
   Genes: WP_007170828.1

Transport of unknown mechanism
1. Acetamide transport, extracellular
   Acetamide [extracellular space] <=> Acetamide [cytosol]

Thiamine metabolism
1. 4 amino 5 hydroxymethyl 2 methylpyrimidine synthetase
   5-amino-1-(5-phospho-D-ribosyl)imidazole + 2 H+ => 4-Amino-5-hydroxymethyl-2-methylpyrimidine + Glycolaldehyde + Phosphate  (cytosol)
   Genes: WP_007167550.1

IMP Biosynthesis
1. Phosphoribosylaminoimidazole carboxylase, EC 4.1.1.21
   5-amino-1-(5-phospho-D-ribosyl)imidazole + CO2 <=> 5-amino-1-(5-phospho-D-ribosyl)imidazole-4-carboxylate + H+  (cytosol)
   Genes: (WP_007168064.1 and WP_083801945.1) or (WP_007168086.1 and WP_083801945.1)

Amino Acid Metabolism
1. L-alanine dehydrogenase, EC 1.4.1.1
   L-Alanine + H2O + Nicotinamide adenine dinucleotide => H+ + Nicotinamide adenine dinucleotide - reduced + Ammonium + Pyruvate  (cytosol)
   Genes: WP_007171497.1
2. Ornithine transacetylase, EC 2.3.1.35
   N2-Acetyl-L-ornithine + L-Glutamate <=> N-Acetyl-L-glutamate + Ornithine  (cytosol)
   Genes: WP_007168019.1 or WP_007169761.1

Glycerolipid metabolism
1. Alcohol dehydrogenase  glycerol  NADP, EC 1.1.1.72
   D-Glyceraldehyde + H+ + Nicotinamide adenine dinucleotide phosphate - reduced => Glycerol + Nicotinamide adenine dinucleotide phosphate  (cytosol)
   Genes: WP_007168246.1 or WP_007172036.1
2. D-Glyceraldehyde dehydrogenase, EC 1.2.1.3
   D-Glyceraldehyde + H2O + Nicotinamide adenine dinucleotide => (R)-Glycerate + 2 H+ + Nicotinamide adenine dinucleotide - reduced  (cytosol)
   Genes: WP_007166746.1 or WP_007167599.1 or WP_007170165.1

Ubiquinone Biosynthesis
1. S-adenosylmethione:2-demthylmenaquinone methyltransferase (menaquinone 8)
   2-Demethylmenaquinone 8 + S-Adenosyl-L-methionine + H+ => S-Adenosyl-L-homocysteine + Menaquinol 8  (cytosol)
   Genes: WP_007167721.1

beta-Alanine metabolism
1. B alanine pyruvate aminotransferase, EC 2.6.1.18
   Beta-Alanine + Pyruvate <=> L-Alanine + Malonate semialdehyde  (cytosol)

Glycine, serine and threonine metabolism
1. Betaine-aldehyde dehydrogenase, EC 1.2.1.8
   Betaine aldehyde + H2O + Nicotinamide adenine dinucleotide => Glycine betaine + 2 H+ + Nicotinamide adenine dinucleotide - reduced  (cytosol)
   Genes: WP_007171129.1
2. Glycine-cleavage complex, EC 1.4.4.2
   Glycine + H+ + Lipoylprotein => CO2 + S Aminomethyldihydrolipoylprotein  (cytosol)
   Genes: WP_007170015.1

Starch and sucrose metabolism
1. Beta-glucosidase, EC 3.2.1.74
   H2O + Cellobiose => 2 D-Glucose  (cytosol)
   Genes: WP_040621837.1
2. Alpha glucosidase, EC 3.2.1.20
   H2O + Maltose => 2 D-Glucose  (cytosol)
   Genes: WP_007169477.1

Cellulose Metabolism
1. Celluase
   2 H2O + Cellulose (n=6 repeating units) => 3 Cellobiose  (cytosol)

Alternate Carbon and Nitrogen source, Amines and Polyamines Metabolism
1. CHOLINE-SULFATASE-RXN, EC 3.1.6.6
   H2O + Choline sulfate => Choline + H+ + Sulfate  (cytosol)
   Genes: WP_007170147.1

Methanogenesis
1. CODH2r
   H2O + 2 Ferredoxin (oxidized) 2[4Fe-4S] + Carbon monoxide => CO2 + 2 H+ + 2 Ferredoxin (reduced) 2[4Fe-4S]  (cytosol)
   Genes: WP_007167482.1 and WP_007167483.1 and WP_007167484.1

Pyrimidine metabolism
1. DCTP deaminase, EC 3.5.4.13
   CTP + H+ + H2O => Ammonium + UTP  (cytosol)
   Genes: WP_007167439.1
2. Uridine kinase (ITP:Uridine), EC 2.7.1.48
   ITP + Uridine => H+ + IDP + UMP  (cytosol)

Secondary transporters
1. 2-dehydro-3-deoxy-D-gluconate transport via proton symport, reversible
   2-Dehydro-3-deoxy-D-gluconate [extracellular space] + H+ [extracellular space] <=> 2-Dehydro-3-deoxy-D-gluconate [cytosol] + H+ [cytosol]

Folate biosynthesis
1. Dihydroneopterin aldolase
   Dihydroneopterin => Glycolaldehyde + 2 Amino 4 hydroxy 6 hydroxymethyl 7 8 dihydropteridine  (cytosol)

UTP/CTP de novo Synthesis
1. DHORD3, EC 1.3.3.1
   (S)-Dihydroorotate + Menaquinone 6 <=> Orotate + Menaquinol 6  (cytosol)
   Genes: WP_007170410.1

Wood Ljungadhl Pathway
1. Formate Dehydrogenase(Ferredoxin dependent)
   CO2 + H+ + Ferredoxin (reduced form 4:2) => Formate + Ferredoxin (oxidized form 4:2)  (cytosol)
   Genes: WP_040623005.1

Phosphate and sulfur
1. FMN dependent monooxygenase  hexanesulfonate
   O2 + Flavin mononucleotide reduced + Hexanesulfonate => FMN + H+ + H2O + Sulfite + Hexanal  (cytosol)
   Genes: WP_007168582.1
2. FMN dependent monooxygenase  taurine
   O2 + Taurine + Flavin mononucleotide reduced => FMN + H+ + H2O + Sulfite + Aminoacetaldehyde  (cytosol)
   Genes: WP_007168582.1

Photosynthesis
1. Ferredoxin---NADP+ reductase, EC 1.18.1.2
   H+ + Nicotinamide adenine dinucleotide phosphate + 2 Reduced ferredoxin <=> Nicotinamide adenine dinucleotide phosphate - reduced + 2 Oxidized ferredoxin  (cytosol)

Respiratory chain
1. FRDO, EC 1.18.1.2
   Nicotinamide adenine dinucleotide phosphate + Reduced ferredoxin <=> H+ + Nicotinamide adenine dinucleotide phosphate - reduced + Oxidized ferredoxin  (cytosol)
   Genes: WP_007169493.1 and WP_007169494.1

One carbon pool by folate
1. Glycine cleavage complex, EC 2.1.2.10
   5,6,7,8-Tetrahydrofolate + S Aminomethyldihydrolipoylprotein => 5,10-Methylenetetrahydrofolate + Ammonium + Dihydrolipolprotein  (cytosol)
   Genes: WP_007170838.1

Glucan Metabolism
1. Glucan hydrolysis by beta-1,4- and beta-1,3 glucosidase
   3 H2O + Beta-1,3/1,4-glucan (Barley, n=4, Glc beta1->3,4 Glc) => 4 D-Glucose  (cytosol)
   Genes: WP_040621837.1
2. Glucan hydrolysis by beta-1,4- and beta-1,3 glucosidase
   5 H2O + Beta-1,3/1,4-glucan (Barley, n=6, Glc beta1->3,4 Glc) => 6 D-Glucose  (cytosol)
   Genes: WP_040621837.1

Glyoxylate Metabolism
1. Glycerate kinase, EC 2.7.1.31
   ATP + (R)-Glycerate => 3-Phospho-D-glycerate + ADP + H+  (cytosol)
   Genes: WP_040623692.1

Glutathione metabolism
1. Glutathione peridoxase, EC 1.11.1.9
   2 Reduced glutathione + Hydrogen peroxide => Oxidized glutathione + 2 H2O  (cytosol)
   Genes: WP_007168183.1
2. Glutathione hydralase (periplasmic), EC 3.4.19, 3.4.19.13
   Reduced glutathione + H2O => Cys-Gly + L-Glutamate  (cytosol)

Tyrosine metabolism
1. 2-hydroxyhepta-2,4-diene-1,7-dioate isomerase
   2-Hydroxyhepta-2-4-dienedioate <=> 2-Oxohept-3-ene-1,7-dioate  (cytosol)
   Genes: WP_007170592.1 or WP_007171321.1
2. 2-oxo-hept-3-ene-1,7-dioate hydratase, EC 4.2.1.-
   H2O + 2-Oxohept-3-ene-1,7-dioate => 2,4-Dihydroxyhept-2-enedioate  (cytosol)
   Genes: WP_007166469.1

Terpenoid backbone biosynthesis
1. Hydroxymethylglutaryl-CoA lyase, EC 4.1.3.4
   Hydroxymethylglutaryl CoA => Acetoacetate + Acetyl-CoA  (cytosol)
   Genes: WP_007170603.1

Glycine, serine, alanine, and threonine metabolism
1. HSDx, EC 1.1.1.3
   L-Homoserine + Nicotinamide adenine dinucleotide <=> L-Aspartate 4-semialdehyde + H+ + Nicotinamide adenine dinucleotide - reduced  (cytosol)
   Genes: WP_007169258.1

Channel-type facilitator
1. Potassium transport out via proton antiport
   Potassium [cytosol] + H+ [extracellular space] => H+ [cytosol] + Potassium [extracellular space]
   Genes: WP_007168110.1
2. Nitrite transport, extracellular
   Nitrite [cytosol] => Nitrite [extracellular space]
   Genes: WP_007169381.1 or WP_040621147.1

Laminarine Metabolism
1. Laminaribiase
   H2O + Laminaribiose => 2 D-Glucose  (cytosol)
   Genes: WP_040621837.1

Fructose and mannose metabolism
1. Mannose 1 phosphate guanylyltransferase, EC 2.7.7.13
   GTP + H+ + D-Mannose 1-phosphate => GDP-D-mannose + Diphosphate  (cytosol)
   Genes: WP_007168078.1

Inositol phosphate metabolism
1. Myo Inositol 1 phosphate synthase, EC 5.5.1.4
   D-Glucose 6-phosphate => 1D-myo-Inositol 1-phosphate  (cytosol)
   Genes: WP_007166958.1

1 2 Propanediol Catabolism
1. Methylmalonate-semialdehyde dehydrogenase (propanol), EC 1.2.1.87
   Coenzyme A + Nicotinamide adenine dinucleotide + Propanal <=> H+ + Nicotinamide adenine dinucleotide - reduced + Propanoyl-CoA  (cytosol)
   Genes: WP_007167879.1

Inositol Metabolism
1. Methylmalonate-semialdehyde dehydrogenase (malonic semialdehyde), EC 1.2.1.27
   Coenzyme A + Malonate semialdehyde + Nicotinamide adenine dinucleotide => Acetyl-CoA + CO2 + Nicotinamide adenine dinucleotide - reduced  (cytosol)
   Genes: WP_007167879.1

Sugar Metabolism
1. MOTS
   Maltoheptaose => Maltooligosyltrehalose  (cytosol)
   Genes: WP_007169656.1
2. MOTH
   H2O + Maltooligosyltrehalose => Maltopentaose + Trehalose  (cytosol)
   Genes: WP_007169655.1

NAD Metabolism
1. Nicotinate-mononucleotide adenylyltransferase, EC 6.3.5.1
   ATP + Deamino-NAD+ + L-Glutamine + H2O => AMP + L-Glutamate + H+ + Nicotinamide adenine dinucleotide + Diphosphate  (cytosol)
   Genes: WP_007169516.1
2. Nicotinamide ribonucleotide phosphohydrolase, EC 3.1.3.5
   H2O + NMN => Phosphate + N Ribosylnicotinamide C11H15N2O5  (cytosol)

Nicotinate and nicotinamide metabolism
1. NAPRTase, EC 2.4.2.11
   H+ + Nicotinate + 5-Phospho-alpha-D-ribose 1-diphosphate => Nicotinate D-ribonucleotide + Diphosphate  (cytosol)
   Genes: WP_007169292.1

Purine metabolism
1. Nucleoside diphosphate kinase  ATPIDP, EC 2.7.4.6
   ATP + IDP => ADP + ITP  (cytosol)
   Genes: WP_007169504.1

Other
1. Ammomnium proton dissociation
   H+ + Ammonia <=> Ammonium  (cytosol)
   Genes: none (spontaneous)

Biomass and maintenance functions
1. Nucleoside-triphosphatase (ATP), EC 3.6.4.9
   ATP + H2O => ADP + H+ + Phosphate  (cytosol)
   Genes: WP_007167466.1 or WP_007167568.1 or WP_007168128.1
2. ATP maintenance requirement, EC 3.6.1.15, 3.6.1.3, 3.6.1.5
   ATP + H2O => ADP + H+ + Phosphate  (cytosol)
   Genes: none (spontaneous)

Nitrite metabolism
1. NTRARz
   Nitrate + Reduced thioredoxin => H2O + Nitrite + Oxidized thioredoxin  (cytosol)
   Genes: WP_007170073.1

Central Metabolism
1. 3-oxoacid CoA-transferase (Succinyl-CoA: acetoacetate), EC 2.8.3.5
   Acetoacetate + Succinyl-CoA => Acetoacetyl-CoA + Succinate  (cytosol)
   Genes: WP_007169443.1 and WP_007169444.1
2. Pyruvate,phosphate dikinase., EC 2.7.9.1
   ATP + Phosphate + Pyruvate => AMP + H+ + Phosphoenolpyruvate + Diphosphate  (cytosol)
   Genes: WP_007169034.1

Gluconeogenesis
1. Pyruvate dehydrogenase (lipoamide), EC 1.2.4.1
   H+ + Pyruvate + Lipoamide => CO2 + S-Acetyldihydrolipoamide  (cytosol)
   Genes: WP_040621938.1 or WP_050790047.1 or (WP_007169450.1 and WP_007169451.1)
2. Pyruvate dehydrogenase (dihydrolipoamide) reversible, EC 2.3.1.12
   Coenzyme A + S-Acetyldihydrolipoamide <=> Acetyl-CoA + Dihydrolipoamide  (cytosol)
   Genes: WP_007169452.1

Phenylalanine metabolism
1. L-Phenylalanine carboxy-lyase, EC 4.1.1.53
   H+ + L-Phenylalanine => CO2 + Phenethylamine  (cytosol)
   Genes: WP_007171949.1
2. Phenethylamine oxidase, EC 1.4.3.6
   H2O + O2 + Phenethylamine => Hydrogen peroxide + Ammonium + Phenylacetaldehyde  (cytosol)

Respiration
1. Polyphosphate kinase
   ATP + Diphosphate => ADP + Inorganic triphosphate  (cytosol)
   Genes: WP_007171202.1 or WP_040623839.1
2. Polyphosphate kinase
   ATP + Phosphate => ADP + Diphosphate  (cytosol)
   Genes: WP_007171202.1

CoA Biosynthesis
1. 4'-Phosphopantothenate:L-cysteine ligase, EC 6.3.2.5
   D-4'-Phosphopantothenate + ATP + L-Cysteine => N-((R)-4-Phosphopantothenoyl)-L-cysteine + AMP + H+ + Diphosphate  (cytosol)
   Genes: WP_007171924.1

Vitamin B6 metabolism
1. Pyridoxine oxidase, EC 1.4.3.5
   O2 + Pyridoxine => Hydrogen peroxide + Pyridoxal  (cytosol)
   Genes: WP_040622068.1 or WP_085981620.1

Pyridoxine Metabolism
1. Pyridoxal oxidase, EC 1.4.3.5
   2 Hydrogen peroxide + Pyridoxamine => 2 H2O + Ammonium + 0.5 O2 + Pyridoxal  (cytosol)
   Genes: WP_085981620.1

Nucleotides
1. Sulfate adenylyltransferase, EC 2.7.7.4
   ATP + H+ + Sulfate => Adenosine 5'-phosphosulfate + Diphosphate  (cytosol)
   Genes: WP_007169108.1 or (WP_007169216.1 and WP_007169217.1)

Cofactor Metabolism
1. SHCHCS
   Isochorismate + Succinic semialdehyde => 2-Succinyl-6-hydroxy-2,4-cyclohexadiene-1-carboxylate + Pyruvate  (cytosol)
   Genes: WP_040621973.1
2. SHCHF2
   Fe2+ + Sirohydrochlorin 2 => 2 H+ + Siroheme  (cytosol)
   Genes: WP_007171470.1

Oxidoreduction of electron transfer metabolites
1. Succinyl-coA reductase (NADPH), EC 1.2.1.76
   H+ + Nicotinamide adenine dinucleotide phosphate - reduced + Succinyl-CoA <=> Coenzyme A + Nicotinamide adenine dinucleotide phosphate + Succinic semialdehyde  (cytosol)
   Genes: WP_007170519.1

Cofactor and Prosthetic Group Metabolism
1. Hydrogen peroxide reductase (thioredoxin), EC 1.11.1.16
   Hydrogen peroxide + Reduced thioredoxin => 2 H2O + Oxidized thioredoxin  (cytosol)
   Genes: WP_007168183.1 or (WP_007167033.1 and WP_007169428.1) or (WP_007169342.1 and WP_007169428.1) or (WP_007169428.1 and WP_007171854.1)

Tryptophan metabolism
1. Tryptophan transaminase, EC 2.6.1.27
   2-Oxoglutarate + L-Tryptophan <=> L-Glutamate + Indolepyruvate  (cytosol)
   Genes: WP_007169214.1 or WP_007169653.1

UREA CYCLE
1. Urease, EC 3.5.1.5
   2 H+ + H2O + Urea => CO2 + 2 Ammonium  (cytosol)
   Genes: WP_007170031.1 and WP_007170032.1 and WP_040623053.1

Nucleotides and nucleic acids
1. Uricase, EC 1.7.3.3
   2 H2O + O2 + Urate => Allantoin + CO2 + Hydrogen peroxide  (cytosol)

Aromatic Compounds Degradation, Toluene Pathway
1. Toluene monooxygenase  pWW0, EC 1.14.13, 1.14.13.
   H+ + Nicotinamide adenine dinucleotide - reduced + O2 + Toluene => H2O + Nicotinamide adenine dinucleotide + Benzyl alcohol  (cytosol)
   Genes: WP_007167471.1 and WP_007168091.1

Xylan Metabolism
1. Exo-xylosidase
   2 H2O + Xylotriose <=> 3 D-Xylose  (cytosol)
   Genes: WP_040621837.1
2. Exo-xylosidase
   H2O + Xylobiose <=> 2 D-Xylose  (cytosol)
   Genes: WP_040621837.1